A KEGG organism pathway
Organism: Xanthomonas cerealis (Prokaryotes > Bacteria > other Gammaproteobacteria > Xanthomonas)
Projected from a reference pathway through KEGG orthologs, so not all of it need apply to this organism.
Only part of this genome's gene assignments is listed here.

[Genes]
* KHA79_04485: phospholipase C, phosphocholine-specific [K01114; EC 3.1.4.3]
* ribA (KHA79_02515): GTP cyclohydrolase II [K01497; EC 3.5.4.25]
* secA (KHA79_16090): (GenBank) preprotein translocase subunit SecA [K03070; EC 7.4.2.8]
* secB (KHA79_18825): (GenBank) protein-export chaperone SecB [K03071]
* secE (KHA79_15450): (GenBank) preprotein translocase subunit SecE [K03073]
* secG (KHA79_12865): (GenBank) preprotein translocase subunit SecG [K03075]
* secY (KHA79_15285): (GenBank) preprotein translocase subunit SecY [K03076]
* ffh (KHA79_05490): (GenBank) signal recognition particle protein [K03106; EC 3.6.5.4]
* ftsY (KHA79_12660): (GenBank) signal recognition particle-docking protein FtsY [K03110]
* yajC (KHA79_12450): (GenBank) preprotein translocase subunit YajC [K03210]
* yidC (KHA79_19580): (GenBank) membrane protein insertase YidC [K03217]
* hfq (KHA79_08825): host factor-I protein [K03666]
* crp (KHA79_17960): CRP/FNR family transcriptional regulator, cyclic AMP receptor protein [K10914]
* ribD (KHA79_16280): diaminohydroxyphosphoribosylaminopyrimidine deaminase / 5-amino-6-(5-phosphoribosylamino)uracil reductase [K11752; EC 3.5.4.26, 1.1.1.193]
* KHA79_09425: crotonase/enoyl-CoA hydratase family protein [K13816]

Name of this pathway: Quorum sensing - Xanthomonas cerealis
KEGG pathway xcs02024
Class: Cellular Processes > Cellular community - prokaryotes

Quorum sensing (QS) is a regulatory system that allows bacteria to share information about cell density and adjust gene expression accordingly. All QS bacteria produce and release chemical signal molecules called autoinducers (AIs) that increase in concentration as a function of cell density. The most commonly studied AIs belong to one of the following three categories: acylated homoserine lactones, also referred to as AI-1, used by Gram-negative bacteria; peptide signals, used by Gram-positive bacteria; and AI-2, used by both Gram-negative and Gram-positive bacteria. QS can be divided into at least 4 steps: production of AIs by the bacterial cell; release of AIs, either actively or passively, into the surrounding environment; recognition of AIs by specific receptors; and leading to changes in gene regulation once they exceed a threshold concentration. The processes controlled by QS include virulence, competence, conjugation, antibiotic production, motility, sporulation, and biofilm formation.
